Type VII secretion system in Sanguibacter keddieii DSM 10542

Genome GCF_000024925.1 (Actinomycetota); 1 of 11 orthologous groups present.

- EccC, Type VII secretion system protein EccC (COG6062): SKED_RS02015 (WP_012865447.1, 1360 aa)
Not found in this genome: EccA (COG1223), EccB (COG6049), EccE (COG6050), EspE (COG6052), EspF (COG6053), EspG (COG6054), EspH (COG6055), EspJ (COG6056), EspK (COG6057), EssA (COG6051)
